Pathway: Base excision repair - Oxalobacter vibrioformis
KEGG pathway ovb03410
Organism: Oxalobacter vibrioformis (Prokaryotes > Bacteria > Betaproteobacteria > Oxalobacter)
Derived from the reference map by orthology, which does not show that the pathway is active here.
Only part of this genome's gene assignments is listed here.
Class: Genetic Information Processing > Replication and repair

Genes:
xth (NB640_02530): exodeoxyribonuclease III [K01142; EC 3.1.11.2]
NB640_10390: exodeoxyribonuclease III [K01142; EC 3.1.11.2]
NB640_10075: DNA-3-methyladenine glycosylase I [K01246; EC 3.2.2.20]
NB640_09395: DNA-3-methyladenine glycosylase 2 family protein [K01247; EC 3.2.2.21]
ligA (NB640_02860): NAD-dependent DNA ligase LigA [K01972; EC 6.5.1.2]
polA (NB640_06550): DNA polymerase I [K02335; EC 2.7.7.7]
mutY (NB640_07520): A/G-specific adenine glycosylase [K03575; EC 3.2.2.31]
NB640_11340: uracil-DNA glycosylase [K03648; EC 3.2.2.27]
NB640_09375: DNA-3-methyladenine glycosylase [K03652; EC 3.2.2.21]
recJ (NB640_12190): single-stranded-DNA-specific exonuclease [K07462; EC 3.1.-.-]
nth (NB640_02490): endonuclease III [K10773; EC 3.2.2.-, 4.2.99.18]
NB640_04040: helix-turn-helix domain-containing protein [K13529; EC 3.2.2.21]
NB640_01010: uracil-DNA glycosylase [K21929; EC 3.2.2.27]
